Protein homeostasis > proteolysis > cysteine-type peptidase activities > C13-class asparaginyl endopeptidase (Legumain)
Eragrostis curvula, MapMan bin assignment (PLAZA 5.0)

Identifier: 19.4.1.3
Parent bin: Protein homeostasis > proteolysis > cysteine-type peptidase activities

Genes assigned to this bin (14):
EJB05_01787, EJB05_15955, EJB05_20563, EJB05_20569, EJB05_36349, EJB05_36351, EJB05_36359, EJB05_36367, EJB05_38555, EJB05_52090, EJB05_54311, EJB05_55657, EJB05_56669, EJB05_57888
